Cell wall organisation > hemicellulose > heteromannan > biosynthesis > galactoglucomannan galactosyltransferase (MUCI10)
Sorghum bicolor, MapMan bin assignment (PLAZA 5.0)

Identifier: 21.2.3.1.3
Parent bin: Cell wall organisation > hemicellulose > heteromannan > biosynthesis

Genes assigned to this bin (4):
LOC8057008, LOC8066053, LOC8066054, LOC8071760
